One subsystem of AGORA2 Elusimicrobium minutum Pei191, a genome-scale metabolic model of Elusimicrobium minutum Pei191, version 2.01: 6 reactions and 1 gene.

reaction | equation | compartment | EC | gene rule | PMID
acyl-CoA dehydrogenase (Isobutiryl-CoA) | 2 isobutyryl-CoA(4-) + O2 => 2 2-Methylprop-2-enoyl-CoA + 2 H2O | cytosol | 1.3.8.1 | EMIN_RS07575 | -
L-leucine:NAD+ oxidoreductase(deaminating) | H2O + L-leucine + NAD+ <=> 4-methyl-2-oxopentanoate + H+ + NADH + Ammonium | cytosol | 1.4.1.9 | - | -
2-oxoisovalerate dehydrogenase (acylating; 4-methyl-2-oxopentaoate) | 4-methyl-2-oxopentanoate + CoA + NAD+ <=> CO2 + Isovaleryl-CoA + NADH | cytosol | 1.2.1.25 | - | -
ile-L[c]:nad[c]+ oxidoreductase(deaminating) | H2O + L-isoleucine + NAD+ <=> 3-methyl-2-oxopentanoate + H+ + NADH + Ammonium | cytosol | 1.4.1.9 | - | -
2-oxoisovalerate dehydrogenase (acylating; 3-methyl-2-oxopentanoate) | 3-methyl-2-oxopentanoate + CoA + NAD+ => 2-methylbutanoyl-CoA(4-) + CO2 + NADH | cytosol | 1.2.1.25 | - | -
(S)-2-methylbutanoyl-CoA:oxygen 2,3-oxidoreductase | 2 2-methylbutanoyl-CoA(4-) + O2 => 2 2-methylcrotonoyl-CoA(4-) + 2 H2O | cytosol | 1.3.8.1 | EMIN_RS07575 | -

Subsystem: Valine, leucine, and isoleucine metabolism